L-arabinose degradation via L-ribulose in Ruminiclostridium sufflavum DSM 19573

Class: Carbohydrate degradation. Proteins placed by automatic annotation (unreviewed entries).

Sub-pathway: D-xylulose 5-phosphate from L-arabinose (bacterial route)
Step 1 of 3: L-arabinose isomerase (EC 5.3.1.4). Genes: araA (LY28_00610, A0A318XSP1)
  beta-L-arabinopyranose = L-ribulose [RHEA:14821]
